Ubiquinone biosynthesis in Fimbriimonas ginsengisoli Gsoil 348 GSoil 348

Genome GCF_000724625.1 (Other_Bacteria); 4 of 9 orthologous groups present.

- UbiA, 4-hydroxybenzoate polyprenyltransferase (COG0382; EC 2.5.1.39): OP10G_RS19820 (WP_025228693.1, 317 aa), OP10G_RS22025 (WP_025228269.1, 295 aa)
- UbiD, 3-polyprenyl-4-hydroxybenzoate decarboxylase catalytic subunit (COG0043; EC 4.1.1.98): OP10G_RS06630 (WP_025226668.1, 515 aa)
- UbiX, 3-polyprenyl-4-hydroxybenzoate decarboxylase partner subunit (COG0163; EC 2.5.1.129): OP10G_RS23620 (WP_025227961.1, 197 aa)
- UbiG, 2-polyprenyl-6-hydroxyphenol methylase (COG2227; EC 2.1.1.222): OP10G_RS03265 (WP_025227310.1, 465 aa), OP10G_RS03845 (WP_025227198.1, 248 aa), OP10G_RS11585 (WP_025225724.1, 259 aa), OP10G_RS12425 (WP_025225561.1, 253 aa), OP10G_RS16290 (WP_038473239.1, 260 aa), OP10G_RS19250 (WP_025228799.1, 253 aa), OP10G_RS24325 (WP_052547647.1, 246 aa)
Not found in this genome: UbiC (COG3161), UbiH (COG0654), AarF (COG0661), COQ7 (COG2941), COQ4 (COG5031)
